Phosphatidylethanolamine biosynthesis in Horticoccus luteus

Class: Phospholipid metabolism. Proteins placed by automatic annotation (unreviewed entries).

Other members. Genes: asd (K0B96_02885, A0A8F9TWT3)
